Organism: Rattus norvegicus (translated from human by orthology)
Evidence: text mining, prediction, high-throughput screens or automatic expansion of pathway diagrams; not curated as such by hand

Text-mined or predicted regulation:
1. Transcription factors without a cited paper, each regulates transcription of [this gene product]: A0A8I5ZMQ8 [ARACNe-GTEx, PAZAR, DoRothEA confidence D]; A0A8I5ZPH2, A6KIC0, Rara, Tgif2, Zfx [ReMap, DoRothEA confidence D]; E2f4 [PAZAR, ReMap, DoRothEA confidence B]; Egr1, Ets1, Fos, Foxa1 [PAZAR, DoRothEA confidence D]; Nrf1 [ENCODE-proximal]

Target: Ncapd3
Identifier: A0A140UHX3